L-phenylalanine degradation in Legionella worsleiensis

Class: Amino-acid degradation. Proteins placed by automatic annotation (unreviewed entries).

Sub-pathway: acetoacetate and fumarate from L-phenylalanine
Step 1 of 6: phenylalanine 4-monooxygenase (EC 1.14.16.1). Genes: Lwor_1103 (A0A0W1AGC6)
  (6R)-L-erythro-5,6,7,8-tetrahydrobiopterin + L-phenylalanine + O2 = (4aS,6R)-4a-hydroxy-L-erythro-5,6,7,8-tetrahydrobiopterin + L-tyrosine [RHEA:20273]
